Histidine metabolism - Pseudolabrys taiwanensis
KEGG pathway ptaw00340
Organism: Pseudolabrys taiwanensis (Prokaryotes > Bacteria > Alphaproteobacteria > Pseudolabrys)
Projected from a reference pathway through KEGG orthologs, so not all of it need apply to this organism.
Class: Metabolism > Amino acid metabolism

## Histidine biosynthesis, PRPP => histidine (module M00026, complete in this genome)
1) 5-Phospho-alpha-D-ribose 1-diphosphate <=> 1-(5-Phospho-D-ribosyl)-ATP. 1-(5-Phospho-D-ribosyl)-ATP + Diphosphate <=> ATP + 5-Phospho-alpha-D-ribose 1-diphosphate (R01071, EC 2.4.2.17). Catalysed by ATP phosphoribosyltransferase: DW352_24880; ATP phosphoribosyltransferase regulatory subunit: DW352_24885.
2) 1-(5-Phospho-D-ribosyl)-ATP => Phosphoribosyl-AMP. 1-(5-Phospho-D-ribosyl)-ATP + H2O <=> Phosphoribosyl-AMP + Diphosphate (R04035, EC 3.6.1.31). Catalysed by phosphoribosyl-ATP pyrophosphohydrolase: hisE (DW352_15410), DW352_18830.
3) Phosphoribosyl-AMP => 5-(5-Phospho-D-ribosylaminoformimino)-1-(5-phosphoribosyl)-imidazole-4-carboxamide. Phosphoribosyl-AMP + H2O <=> 5-(5-Phospho-D-ribosylaminoformimino)-1-(5-phosphoribosyl)-imidazole-4-carboxamide (R04037, EC 3.5.4.19). Catalysed by phosphoribosyl-AMP cyclohydrolase: DW352_02500.
4) 5-(5-Phospho-D-ribosylaminoformimino)-1-(5-phosphoribosyl)-imidazole-4-carboxamide <=> N-(5'-Phospho-D-1'-ribulosylformimino)-5-amino-1-(5''-phospho-D-ribosyl)-4-imidazolecarboxamide (R04640, EC 5.3.1.16). Catalysed by phosphoribosylformimino-5-aminoimidazole carboxamide ribotide isomerase: hisA (DW352_18840).
5) N-(5'-Phospho-D-1'-ribulosylformimino)-5-amino-1-(5''-phospho-D-ribosyl)-4-imidazolecarboxamide => D-erythro-1-(Imidazol-4-yl)glycerol 3-phosphate. N-(5'-Phospho-D-1'-ribulosylformimino)-5-amino-1-(5''-phospho-D-ribosyl)-4-imidazolecarboxamide + L-Glutamine <=> D-erythro-1-(Imidazol-4-yl)glycerol 3-phosphate + 1-(5'-Phosphoribosyl)-5-amino-4-imidazolecarboxamide + L-Glutamate (R04558, EC 4.3.2.10). Catalysed by imidazole glycerol-phosphate synthase subunit HisF: DW352_18835; imidazole glycerol-phosphate synthase subunit HisH: DW352_18845.
6) D-erythro-1-(Imidazol-4-yl)glycerol 3-phosphate => 3-(Imidazol-4-yl)-2-oxopropyl phosphate. D-erythro-1-(Imidazol-4-yl)glycerol 3-phosphate <=> 3-(Imidazol-4-yl)-2-oxopropyl phosphate + H2O (R03457, EC 4.2.1.19). Catalysed by imidazoleglycerol-phosphate dehydratase: DW352_18855.
7) 3-(Imidazol-4-yl)-2-oxopropyl phosphate <=> L-Histidinol phosphate. L-Histidinol phosphate + 2-Oxoglutarate <=> 3-(Imidazol-4-yl)-2-oxopropyl phosphate + L-Glutamate (R03243, EC 2.6.1.9). Catalysed by histidinol-phosphate aminotransferase: DW352_22465.
8) L-Histidinol phosphate => L-Histidinol. L-Histidinol phosphate + H2O <=> L-Histidinol + Orthophosphate (R03013, EC 3.1.3.15). Catalysed by histidinol-phosphatase: hisN (DW352_22980).
9) L-Histidinol => L-Histidinal. L-Histidinol + NAD+ <=> L-Histidinal + NADH + H+ (R03012, EC 1.1.1.23). Catalysed by histidinol dehydrogenase: hisD (DW352_14320).
10) L-Histidinal => L-Histidine. L-Histidinal + H2O + NAD+ <=> L-Histidine + NADH + H+ (R01163, EC 1.1.1.23). Catalysed by histidinol dehydrogenase: hisD.

## Further reactions
L-Glutamate + L-Cysteine => gamma-L-Glutamyl-L-cysteine. ATP + L-Glutamate + L-Cysteine <=> ADP + Orthophosphate + gamma-L-Glutamyl-L-cysteine (R00894, EC 6.3.2.2). Catalysed by glutamate---cysteine ligase: DW352_14690.
L-Histidine => Hercynine. L-Histidine + 3 S-Adenosyl-L-methionine + H+ <=> Hercynine + 3 S-Adenosyl-L-homocysteine (R01169, EC 2.1.1.44). Catalysed by L-histidine Nalpha-methyltransferase: egtD (DW352_11470).
N-Methylhistamine => Methylimidazole acetaldehyde. N-Methylhistamine + H2O + Oxygen <=> Methylimidazole acetaldehyde + Ammonia + Hydrogen peroxide (R04674, EC 1.4.3.4). Catalysed by monoamine oxidase: DW352_15695.

## Modules complete in this genome
Histidine biosynthesis, PRPP => histidine (M00026)
